A KEGG organism pathway
Organism: Bradyrhizobium yuanmingense CB1024 (Prokaryotes > Bacteria > Alphaproteobacteria > Hyphomicrobiales)
Genes are placed on KEGG's reference pathway by orthology. The organism may not use every step.
Only part of this genome's gene assignments is listed here.

Reactions
  Phenylacetic acid => Phenylacetyl-CoA. ATP + Phenylacetic acid + CoA <=> AMP + Diphosphate + Phenylacetyl-CoA (R02539, EC 6.2.1.30). Catalysed by phenylacetate-CoA ligase: paaF (N2605_10140).
  Phenylacetyl-CoA => 2-(1,2-Epoxy-1,2-dihydrophenyl)acetyl-CoA. Phenylacetyl-CoA + Oxygen + NADPH + H+ <=> 2-(1,2-Epoxy-1,2-dihydrophenyl)acetyl-CoA + H2O + NADP+ (R09838, EC 1.14.13.149). Catalysed by ring-1,2-phenylacetyl-CoA epoxidase subunit PaaD: paaJ (N2605_10125).
  Phenylpyruvate <=> L-Phenylalanine. L-Phenylalanine + 2-Oxoglutarate <=> Phenylpyruvate + L-Glutamate (R00694, EC 2.6.1.9). Catalysed by histidinol-phosphate aminotransferase: hisC (N2605_31685).
  L-Phenylalanine => 2-Phenylacetamide. L-Phenylalanine + Oxygen <=> 2-Phenylacetamide + CO2 (R00698, EC 1.11.1.21). Catalysed by catalase-peroxidase: katG (N2605_35410).

The pathway described above: Phenylalanine metabolism - Bradyrhizobium yuanmingense CB1024
KEGG pathway byu00360
Class: Metabolism > Amino acid metabolism
